EMBL GEMs Kitasatospora mediocidica KCTC 9733: Propanoate metabolism
Organism: Kitasatospora mediocidica KCTC 9733
3 reactions and 8 genes.
The model file names no subsystems; reactions are grouped by the subsystem or pathway that their identifiers have in BiGG, VMH, KEGG or MetaCyc, so a group may be only a fragment of its pathway.

1. Acetyl-CoA synthase (propionate) (ACS2), EC 6.2.1.17
   ATP + CoA + Propionate (n-C3:0) -> AMP + Propanoyl-CoA + Diphosphate  (cytosol)
   Genes: WP_035792507.1 or WP_035800061.1

2. Propionyl-CoA carboxylase (PPCOAC), EC 6.4.1.3
   ATP + Bicarbonate + Propanoyl-CoA -> ADP + H+ + (S)-Methylmalonyl-CoA + Phosphate  (cytosol)
   Genes: WP_035797125.1 or (WP_035795059.1 and WP_035795061.1) or (WP_035795059.1 and WP_051966085.1) or (WP_035795061.1 and WP_035801045.1)

3. (S)-Methylmalonate semialdehyde:NAD+ oxidoreductase (CoA-propanoylating) (MMTSAO), EC 1.2.1.27
   CoA + NAD+ + (S)-Methylmalonate semialdehyde -> CO2 + NADH + Propanoyl-CoA  (cytosol)
   Genes: WP_035797704.1

Genes: WP_035792507.1, WP_035800061.1, WP_035797704.1, WP_035797125.1, WP_035795059.1, WP_035795061.1, WP_051966085.1, WP_035801045.1